Prephenate biosynthesis in Nicotiana benthamiana

Class: Metabolic intermediate biosynthesis. Proteins placed by automatic annotation (unreviewed entries).

Sub-pathway: prephenate from chorismate
Step 1 of 1: chorismate mutase (EC 5.4.99.5). Genes: A0A5B8NH92
  chorismate = prephenate [RHEA:13897]
